Organism: Thalassospira lohafexi. Proteins placed by automatic annotation (unreviewed entries).

Sub-pathway: 2-amino-4-hydroxy-6-hydroxymethyl-7,8-dihydropteridine diphosphate from 7,8-dihydroneopterin triphosphate
Step 3 of 4: dihydroneopterin aldolase (EC 4.1.2.25). Genes: folB (COO92_00335, A0A2N3LAJ1)
  7,8-dihydroneopterin = 6-hydroxymethyl-7,8-dihydropterin + glycolaldehyde [RHEA:10540]

Sub-pathway: 7,8-dihydrofolate from 2-amino-4-hydroxy-6-hydroxymethyl-7,8-dihydropteridine diphosphate and 4-aminobenzoate
Step 2 of 2: tetrahydrofolate synthase (EC 6.3.2.17); dihydrofolate synthase (EC 6.3.2.12). Genes: COO92_09215 (A0A2N3L877)
  (6S)-5,6,7,8-tetrahydrofolyl-(gamma-L-Glu)(n) + L-glutamate + ATP = (6S)-5,6,7,8-tetrahydrofolyl-(gamma-L-Glu)(n+1) + ADP + phosphate + H(+) [RHEA:10580]
  7,8-dihydropteroate + L-glutamate + ATP = 7,8-dihydrofolate + ADP + phosphate + H(+) [RHEA:23584]
  10-formyltetrahydrofolyl-(gamma-L-Glu)(n) + L-glutamate + ATP = 10-formyltetrahydrofolyl-(gamma-L-Glu)(n+1) + ADP + phosphate + H(+) [RHEA:51904]
  (6R)-5,10-methylenetetrahydrofolyl-(gamma-L-Glu)(n) + L-glutamate + ATP = (6R)-5,10-methylenetetrahydrofolyl-(gamma-L-Glu)(n+1) + ADP + phosphate + H(+) [RHEA:51912]

Sub-pathway: 5,6,7,8-tetrahydrofolate from 7,8-dihydrofolate
Step 1 of 1: dihydrofolate reductase (EC 1.5.1.3). Genes: COO92_17255 (A0A2N3L2T0)
  (6S)-5,6,7,8-tetrahydrofolate + NADP(+) = 7,8-dihydrofolate + NADPH + H(+) [RHEA:15009]

Not placed at a step:
Other members. Genes: folK (COO92_05755, A0A2N3L9Q4)

Pathway: tetrahydrofolate biosynthesis (cofactor biosynthesis) in Thalassospira lohafexi.
